Organism: Solanum lycopersicum
Source: MapMan bin assignment (PLAZA 5.0)

Genes assigned to this bin (1):
- LOC101249468 (replication factor C subunit 1)

MapMan bin: Cell cycle organisation > DNA replication > elongation > DNA-tracking platform > PCNA sliding clamp loader complex > component RFC1
Identifier: 13.2.3.4.2.1
Parent bin: Cell cycle organisation > DNA replication > elongation > DNA-tracking platform > PCNA sliding clamp loader complex
